Malaria - Antechinus flavipes (yellow-footed antechinus)
KEGG pathway afz05144
Organism: Antechinus flavipes (yellow-footed antechinus) (Eukaryotes > Animals > Mammals > other Metatheria)
The steps and any description are KEGG's general ones. This genome's genes are matched to them by orthology.
Class: Human Diseases > Infectious disease: parasitic

Plasmodium protozoa are parasites that account for malaria infection. Sporozoite forms of the parasite are injected by mosquito bites under the skin and are carried to the liver where they develop into the merozoite form. Sporozoite invasion of hepatocytes is mediated by parasite surface protein like CSP. Subsequent infection into red blood cells (RBCs) by merozoites causes malaria disease via aberrant cytokine production and sequestration of parasite-infected red blood cells (pRBCs) to host endothelium. Microvasculature sequestration in the brain brings about cerebral malaria that can results in death or persisting neurological impairment. PfEMP1 has been suggested as the key adhesive molecule of pRBCs.

Interactions and regulation (reference wiring, genes placed by orthology)
* TLR9 activates MYD88.
* TLR2/TLR4 activates MYD88.
* CD40LG binds CD40.

Genes
* TNF (127559172): tumor necrosis factor superfamily, member 2 [K03156]
* CD40 (127550777): tumor necrosis factor receptor superfamily member 5 isoform X1 [K03160]
* CD40LG (127542334): CD40 ligand [K03161]
* 127562612: LOW QUALITY PROTEIN: complement receptor type 1-like [K04011]
* IL1B (127547601): interleukin 1 beta [K04519]
* LRP1 (127538011): prolow-density lipoprotein receptor-related protein 1 [K04550]
* COMP (127545180): cartilage oligomeric matrix protein [K04659]
* THBS4 (127558366): thrombospondin-4 [K04659]
* THBS3 (127559815): thrombospondin-3 isoform X1 [K04659]
* THBS2 (127562437): thrombospondin-2 [K04659]
* IFNG (127564234): interferon gamma [K04687]
* MYD88 (127550351): myeloid differentiation primary response protein MyD88 [K04729]
* MET (127538921): hepatocyte growth factor receptor [K05099; EC 2.7.10.1]
* IL12A (127557721): interleukin 12A [K05406]
* CSF3 (127558814): granulocyte colony-stimulating factor [K05423]
* IL10 (127561582): interleukin-10 [K05443]
* 127554992: interleukin-18-like [K05482]
* 127557357: interleukin-18-like [K05482]
* ITGAL (127563043): integrin alpha-L [K05718]
* SDC1 (127546296): syndecan-1 [K06257]
* CD36 (127564273): platelet glycoprotein 4 [K06259]
* ITGB2 (127562511): integrin beta-2 isoform X1 [K06464]
* PECAM1 (127560589): platelet endothelial cell adhesion molecule isoform X1 [K06471]
* SELE (127561616): LOW QUALITY PROTEIN: E-selectin [K06494]
* SELP (127562926): P-selectin [K06496]
* CD81 (127541262): CD81 antigen isoform X1 [K06508]
* VCAM1 (127559451): vascular cell adhesion protein 1 isoform X1 [K06527]
* ACKR1 (127559732): atypical chemokine receptor 1 [K06574]
* GYPC (127554302): glycophorin-C isoform X1 [K06576]
* KLRK1 (127563932): NKG2-D type II integral membrane protein isoform X1 [K06728]
* CXCL8 (127540720): interleukin 8 [K10030]
* TLR2 (127540467): toll-like receptor 2 [K10159]
* TLR4 (127550519): toll-like receptor 4 [K10160]
* TLR9 (127554011): toll-like receptor 9 [K10161]
* TGFB1 (127556228): transforming growth factor beta-1 [K13375]
* TGFB2 (127562518): transforming growth factor beta-2 proprotein [K13376]
* TGFB3 (127549479): transforming growth factor beta-3 proprotein [K13377]
* SDC2 (127544309): syndecan-2 isoform X1 [K16336]
* THBS1 (127549212): thrombospondin-1 [K16857]
